# Phenylalanine, tyrosine and tryptophan biosynthesis - Hydrogenimonas sp. MAG
KEGG pathway hyo00400
Organism: Hydrogenimonas sp. MAG (Prokaryotes > Bacteria > Campylobacterota > Hydrogenimonas)
The steps and any description are KEGG's general ones. This genome's genes are matched to them by orthology.
Class: Metabolism > Amino acid metabolism

Shikimate pathway, phosphoenolpyruvate + erythrose-4P => chorismate (module M00022, complete in this genome)
(1) Phosphoenolpyruvate + D-Erythrose 4-phosphate => 2-Dehydro-3-deoxy-D-arabino-heptonate 7-phosphate. Phosphoenolpyruvate + D-Erythrose 4-phosphate + H2O <=> 2-Dehydro-3-deoxy-D-arabino-heptonate 7-phosphate + Orthophosphate (R01826, EC 2.5.1.54). Catalysed by 3-deoxy-7-phosphoheptulonate synthase: NNO_0703.
(2) 2-Dehydro-3-deoxy-D-arabino-heptonate 7-phosphate => 3-Dehydroquinate. 2-Dehydro-3-deoxy-D-arabino-heptonate 7-phosphate <=> 3-Dehydroquinate + Orthophosphate (R03083, EC 4.2.3.4). Catalysed by 3-dehydroquinate synthase: NNO_0968.
(3) 3-Dehydroquinate <=> 3-Dehydroshikimate. 3-Dehydroquinate <=> 3-Dehydroshikimate + H2O (R03084, EC 4.2.1.10). Catalysed by 3-dehydroquinate dehydratase II: NNO_1731.
(4) 3-Dehydroshikimate <=> Shikimate. Shikimate + NADP+ <=> 3-Dehydroshikimate + NADPH + H+ (R02413, EC 1.1.1.25). Catalysed by shikimate dehydrogenase: NNO_0694.
(5) Shikimate => Shikimate 3-phosphate. ATP + Shikimate <=> ADP + Shikimate 3-phosphate (R02412, EC 2.7.1.71). Catalysed by shikimate kinase: NNO_0124, NNO_1425.
(6) Shikimate 3-phosphate <=> 5-O-(1-Carboxyvinyl)-3-phosphoshikimate. Phosphoenolpyruvate + Shikimate 3-phosphate <=> Orthophosphate + 5-O-(1-Carboxyvinyl)-3-phosphoshikimate (R03460, EC 2.5.1.19). Catalysed by 3-phosphoshikimate 1-carboxyvinyltransferase: NNO_1437.
(7) 5-O-(1-Carboxyvinyl)-3-phosphoshikimate => Chorismate. 5-O-(1-Carboxyvinyl)-3-phosphoshikimate <=> Chorismate + Orthophosphate (R01714, EC 4.2.3.5). Catalysed by chorismate synthase: NNO_0011.

Tryptophan biosynthesis, chorismate => tryptophan (module M00023, complete in this genome)
(1) Chorismate => Anthranilate. Chorismate + Ammonia <=> Anthranilate + Pyruvate + H2O (R00985, EC 4.1.3.27). Catalysed by anthranilate synthase component I: NNO_0695; anthranilate synthase component II: NNO_1446. Alternatively: Chorismate + L-Glutamine <=> Anthranilate + Pyruvate + L-Glutamate (R00986, EC 4.1.3.27). Catalysed by anthranilate synthase component I: NNO_0695; anthranilate synthase component II: NNO_1446.
(2) Anthranilate <=> N-(5-Phospho-D-ribosyl)anthranilate. N-(5-Phospho-D-ribosyl)anthranilate + Diphosphate <=> Anthranilate + 5-Phospho-alpha-D-ribose 1-diphosphate (R01073, EC 2.4.2.18). Catalysed by anthranilate phosphoribosyltransferase: NNO_0921.
(3) N-(5-Phospho-D-ribosyl)anthranilate <=> 1-(2-Carboxyphenylamino)-1-deoxy-D-ribulose 5-phosphate (R03509, EC 5.3.1.24). Catalysed by phosphoribosylanthranilate isomerase: NNO_0297.
(4) 1-(2-Carboxyphenylamino)-1-deoxy-D-ribulose 5-phosphate <=> Indoleglycerol phosphate. 1-(2-Carboxyphenylamino)-1-deoxy-D-ribulose 5-phosphate <=> Indoleglycerol phosphate + CO2 + H2O (R03508, EC 4.1.1.48). Catalysed by indole-3-glycerol phosphate synthase: NNO_1010.
(5) Indoleglycerol phosphate <=> L-Tryptophan. L-Serine + Indoleglycerol phosphate <=> L-Tryptophan + D-Glyceraldehyde 3-phosphate + H2O (R02722, EC 4.2.1.20). Catalysed by tryptophan synthase alpha chain: NNO_0377; tryptophan synthase beta chain: NNO_1299.

Tyrosine biosynthesis, chorismate => HPP => tyrosine (module M00025, partly present)
(1) Chorismate <=> Prephenate (R01715, EC 5.4.99.5). Catalysed by chorismate mutase / prephenate dehydratase: NNO_1780.
(2) Prephenate <=> 3-(4-Hydroxyphenyl)pyruvate. Prephenate + NAD+ <=> 3-(4-Hydroxyphenyl)pyruvate + CO2 + NADH + H+ (R01728, EC 1.3.1.12). Catalysed by prephenate dehydrogenase: NNO_1758.
(3) 3-(4-Hydroxyphenyl)pyruvate <=> L-Tyrosine. L-Tyrosine + 2-Oxoglutarate <=> 3-(4-Hydroxyphenyl)pyruvate + L-Glutamate (R00734, EC 2.6.1.1, 2.6.1.9). Catalysed by aspartate aminotransferase: NNO_0816; histidinol-phosphate aminotransferase: NNO_1779.

Further reactions
* Prephenate => Phenylpyruvate. Prephenate <=> Phenylpyruvate + H2O + CO2 (R01373, EC 4.2.1.51). Catalysed by chorismate mutase / prephenate dehydratase: NNO_1780.
* Phenylpyruvate <=> L-Phenylalanine. L-Phenylalanine + 2-Oxoglutarate <=> Phenylpyruvate + L-Glutamate (R00694, EC 2.6.1.1, 2.6.1.9). Catalysed by aspartate aminotransferase: NNO_0816; histidinol-phosphate aminotransferase: NNO_1779.
* L-Arogenate => L-Phenylalanine. L-Arogenate <=> L-Phenylalanine + H2O + CO2 (R00691, EC 4.2.1.51). Catalysed by chorismate mutase / prephenate dehydratase: NNO_1780.
* Indoleglycerol phosphate <=> Indole. Indoleglycerol phosphate <=> Indole + D-Glyceraldehyde 3-phosphate (R02340, EC 4.2.1.20). Catalysed by tryptophan synthase alpha chain: NNO_0377; tryptophan synthase beta chain: NNO_1299.
* Indole => L-Tryptophan. L-Serine + Indole <=> L-Tryptophan + H2O (R00674, EC 4.2.1.20). Catalysed by tryptophan synthase alpha chain: NNO_0377; tryptophan synthase beta chain: NNO_1299.
* D-Fructose 1,6-bisphosphate => 6-Deoxy-5-ketofructose 1-phosphate. Methylglyoxal + D-Fructose 1,6-bisphosphate <=> D-Glyceraldehyde 3-phosphate + 6-Deoxy-5-ketofructose 1-phosphate (R10049, EC 2.2.1.11). Catalysed by fructose-bisphosphate aldolase / 6-deoxy-5-ketofructose 1-phosphate synthase: NNO_1235.
* D-Fructose 1-phosphate => 6-Deoxy-5-ketofructose 1-phosphate. Methylglyoxal + D-Fructose 1-phosphate <=> D-Glyceraldehyde + 6-Deoxy-5-ketofructose 1-phosphate (R10050, EC 2.2.1.11). Catalysed by fructose-bisphosphate aldolase / 6-deoxy-5-ketofructose 1-phosphate synthase: NNO_1235.

Modules complete in this genome
* Shikimate pathway, phosphoenolpyruvate + erythrose-4P => chorismate (M00022)
* Tryptophan biosynthesis, chorismate => tryptophan (M00023)
